DNA replication - Shewanella sedimentimangrovi
KEGG pathway ssem03030
Organism: Shewanella sedimentimangrovi (Prokaryotes > Bacteria > other Gammaproteobacteria > Shewanella)
Derived from the reference map by orthology, which does not show that the pathway is active here.
Only part of this genome's gene assignments is listed here.
Class: Genetic Information Processing > Replication and repair

A complex network of interacting proteins and enzymes is required for DNA replication. Generally, DNA replication follows a multistep enzymatic pathway. At the DNA replication fork, a DNA helicase (DnaB or MCM complex) precedes the DNA synthetic machinery and unwinds the duplex parental DNA in cooperation with the SSB or RPA. On the leading strand, replication occurs continuously in a 5 to 3 direction, whereas on the lagging strand, DNA replication occurs discontinuously by synthesis and joining of short Okazaki fragments. In prokaryotes, the leading strand replication apparatus consists of a DNA polymerase (pol III core), a sliding clamp (beta), and a clamp loader (gamma delta complex). The DNA primase (DnaG) is needed to form RNA primers. Normally, during replication of the lagging-strand DNA template, an RNA primer is removed either by an RNase H or by the 5 to 3 exonuclease activity of DNA pol I, and the DNA ligase joins the Okazaki fragments. In eukaryotes, three DNA polymerases (alpha, delta, and epsilon) have been identified. DNA primase forms a permanent complex with DNA polymerase alpha. PCNA and RFC function as a clamp and a clamp loader. FEN 1 and RNase H1 remove the RNA from the Okazaki fragments and DNA ligase I joins the DNA.

Genes:
* ligA (JYB85_10985): DNA ligase (NAD+) [K01972; EC 6.5.1.2]
* dnaB (JYB85_15535): replicative DNA helicase [K02314; EC 5.6.2.3]
* JYB85_03920: DNA primase [K02316; EC 2.7.7.101]
* polA (JYB85_00505): DNA polymerase I [K02335; EC 2.7.7.7]
* dnaE (JYB85_05695): DNA polymerase III subunit alpha [K02337; EC 2.7.7.7]
* dnaN (JYB85_00010): DNA polymerase III subunit beta [K02338; EC 2.7.7.7]
* holA (JYB85_13540): DNA polymerase III subunit delta [K02340; EC 2.7.7.7]
* holB (JYB85_10115): DNA polymerase III subunit delta' [K02341; EC 2.7.7.7]
* dnaX (JYB85_06975): DNA polymerase III subunit gamma/tau [K02343; EC 2.7.7.7]
* ssb (JYB85_03070): single-strand DNA-binding protein [K03111]
* rnhA (JYB85_08355): ribonuclease HI [K03469; EC 3.1.26.4]
* rnhB (JYB85_05670): ribonuclease HII [K03470; EC 3.1.26.4]
